Glyoxylate and dicarboxylate metabolism in unclassified Lachnospiraceae (metagenomic species pangenome msp_1020)
Subsystem of Gut microbiome atlas model msp_1020, a genome-scale metabolic model of unclassified Lachnospiraceae (metagenomic species pangenome msp_1020). It holds 9 reactions.
The model file names no subsystems; reactions are grouped by the subsystem or pathway that their identifiers have in BiGG, VMH, KEGG or MetaCyc, so a group may be only a fragment of its pathway.

1. 4-Hydroxy-2-oxoglutarate glyoxylate-lyase (rxn00328), EC 4.1.3.16, 4.1.1.3, 4.1.2.14
   4-Hydroxy-2-oxoglutarate => Pyruvate + Glyoxalate  (cytosol)

2. Glycolate:NAD+ oxidoreductase (rxn00512), EC 1.1.1.26, 1.1.1.29
   NADH + Glyoxalate + H+ => NAD + Glycolate  (cytosol)

3. (S)-2-Hydroxy-acid:oxygen 2-oxidoreductase (rxn00333), EC 1.1.3.15
   O2 + Glycolate => H2O2 + Glyoxalate  (cytosol)

4. Formate:NAD+ oxidoreductase (rxn00371), EC 1.2.1.2
   NAD + Formate => NADH + CO2  (cytosol)

5. glycine synthase (rxn00908), EC 2.1.2.10
   NAD + Glycine + Tetrahydrofolate <=> NADH + CO2 + NH3 + 5-10-Methylenetetrahydrofolate  (cytosol)

6. 2-Phosphoglycolate phosphohydrolase (rxn00980), EC 3.1.3.18
   H2O + 2-Phosphoglycolate => Phosphate + H+ + Glycolate  (cytosol)

7. Glycol:NAD+ oxidoreductase (rxn01305), EC 1.1.1.77
   NAD + 1,2-Ethanediol <=> NADH + H+ + Glycolaldehyde  (cytosol)

8. glycolaldehyde:NAD+ oxidoreductase (rxn00979), EC 1.2.1.21
   H2O + NAD + Glycolaldehyde => NADH + 2 H+ + Glycolate  (cytosol)

9. L-Glutamate:ferredoxin oxidoreductase (transaminating) (rxn12822), EC 1.4.7.1
   2-Oxoglutarate + L-Glutamine + 2 H+ + 2 Reducedferredoxin => 2 L-Glutamate + 2 Oxidizedferredoxin  (cytosol)